# Chromatin organisation > post-translational histone modification > histone acetylation > NuA4 histone acetyltransferase complex > module shared with NuA4/SWR1 complexes

Organism: Chara braunii
Source: MapMan bin assignment (PLAZA 5.0)

Chromatin organisation > post-translational histone modification > histone acetylation > NuA4 histone acetyltransferase complex > module shared with NuA4/SWR1 complexes > component ARP4 (2):
CBR_g46675, CBR_g46712

Chromatin organisation > post-translational histone modification > histone acetylation > NuA4 histone acetyltransferase complex > module shared with NuA4/SWR1 complexes > component YAF9 (1):
CBR_g20117

Chromatin organisation > post-translational histone modification > histone acetylation > NuA4 histone acetyltransferase complex > module shared with NuA4/SWR1 complexes > recruitment factor component SWC4 (1):
CBR_g3593

Identifier: 12.3.1.1.5
Parent bin: Chromatin organisation > post-translational histone modification > histone acetylation > NuA4 histone acetyltransferase complex
Child terms with annotated genes: Chromatin organisation > post-translational histone modification > histone acetylation > NuA4 histone acetyltransferase complex > module shared with NuA4/SWR1 complexes > component ARP4 (2); Chromatin organisation > post-translational histone modification > histone acetylation > NuA4 histone acetyltransferase complex > module shared with NuA4/SWR1 complexes > component YAF9 (1); Chromatin organisation > post-translational histone modification > histone acetylation > NuA4 histone acetyltransferase complex > module shared with NuA4/SWR1 complexes > recruitment factor component SWC4 (1)
